EMBL GEMs Nitrosospira briensis Nsp8: Reactions with no subsystem
Organism: Nitrosospira briensis Nsp8
9 reactions and 7 genes.

reaction | equation | compartment | EC | gene rule | PMID
ALAD_syn: L-alanine dehydrogenase | H+ + NADH + Ammonium + Pyruvate => L-Alanine + H2O + NAD+ | cytosol | 1.4.1.1 | WP_074793899.1 | -
Growth: Biomass reaction | 0.000215957 10-Formyltetrahydrofolate + 0.497466 L-Alanine + 0.000215957 S-Adenosyl-L-methionine + 0.286451 L-Arginine + 0.233442 L-Asparagine + 0.233442 L-Aspartate + 52.4155 ATP + 0.00504062 Calcium + 0.00504062 Chloride + 0.000557809 CoA + 9.68419e-05 Co2+ + 0.129292 CTP + 0.000686609 Cu2+ + 0.0886878 L-Cysteine + 0.0253397 DATP + 0.0261638 DCTP + 0.0261638 DGTP + 0.0253397 DTTP + 0.000215957 FAD + 0.00650293 Fe2+ + 0.00756142 Fe3+ + 0.254849 L-Glutamine + 0.254849 L-Glutamate + 0.59329 Glycine + 0.208303 GTP + 47.0666 H2O + 0.0917461 L-Histidine + 0.281354 L-Isoleucine + 0.189029 Potassium + 0.436303 L-Leucine + 0.332324 L-Lysine + 0.148832 L-Methionine + 0.00840103 Magnesium + 0.000215957 5,10-Methylenetetrahydrofolate + 0.000669178 Mn2+ + 9.68419e-05 Menaquinol 8 + 0.00177318 NAD+ + 0.000432883 NADP+ + 0.179414 L-Phenylalanine + 0.214074 L-Proline + 0.000215957 Pyridoxal 5'-phosphate + 0.000215957 Riboflavin + 0.208977 L-Serine + 0.004201 Sulfate + 0.000215957 5,6,7,8-Tetrahydrofolate + 0.000215957 Thiamine diphosphate + 0.245675 L-Threonine + 0.0550478 L-Tryptophan + 0.133541 L-Tyrosine + 0.0968419 Undecaprenyl-diphospho-N-acetylmuramoyl-(N-acetylglucosamine)-L-ala-D-glu-meso-2,6-diaminopimeloyl-D-ala-D-ala + 0.139553 UTP + 0.409798 L-Valine + 0.000330231 Zinc => 52.2462 ADP + 52.2462 H+ + 52.242 Phosphate + 0.749462 Diphosphate | cytosol | - | - | -
CYSS2 | O-Acetyl-L-serine + Thiosulfate => Acetate + S-Sulfo-L-cysteine | cytosol | 2.5.1.47 | WP_074797255.1 | -
FLDO: NAD(P)H-flavin oxidoreductase | Reduced FMN + NADP+ => FMN + H+ + NADPH | cytosol | 1.5.1.39 | WP_074795019.1 | -
FRNDPR2r_1: Ferredoxin : nadp reductase | H+ + NADH + 2 NADP+ + Ferredoxin (reduced form 4:2) => NAD+ + 2 NADPH + Ferredoxin (oxidized form 4:2) | cytosol | - | WP_074795438.1 | -
GRXR: Glutaredoxin reductase | Glutaredoxin (oxidized) + 2 Reduced glutathione => Glutaredoxin (reduced) + Oxidized glutathione | cytosol | 1.8.4.2 | WP_074793856.1 or WP_074796420.1 | -
HACD1_2: 3 hydroxyacyl CoA dehydrogenase  acetoacetyl CoA | Acetoacetyl-CoA + H+ + NADH <=> NAD+ + S 3 Hydroxybutyryl CoA | cytosol | - | WP_074798086.1 | -
ECOAH1_2: 3 hydroxyacyl CoA dehydratase  3 hydroxybutanoyl CoA | S 3 Hydroxybutyryl CoA <=> Crotonoyl-CoA + H2O | cytosol | - | - | -
KAT7: 3-ketoacyl-CoA thiolase | 3-Oxohexadecanoyl-CoA + CoA => Acetyl-CoA + Tetradecanoyl-CoA (n-C14:0CoA) | cytosol | 2.3.1.9 | - | -

Genes: WP_074793899.1, WP_074797255.1, WP_074795019.1, WP_074795438.1, WP_074793856.1, WP_074796420.1, WP_074798086.1